# Multi-process regulation > phosphatidylinositol and inositol phosphate system > degradation > inositol-phosphate monophosphatase (IMPL)

Organism: Avicennia marina
Source: MapMan bin assignment (PLAZA 5.0)

Genes assigned to this bin (1):
- MSTRG.16341

Identifier: 27.5.2.2
Parent bin: Multi-process regulation > phosphatidylinositol and inositol phosphate system > degradation
